Organism: Physcomitrium patens
Source: MapMan bin assignment (PLAZA 5.0)

Translocator (2):
LOC112289919, Pp3c12_10640

MapMan bin: Carbohydrate metabolism > sucrose metabolism > triose-phosphate translocation
Identifier: 3.1.1
Parent bin: Carbohydrate metabolism > sucrose metabolism
Child terms with annotated genes: Carbohydrate metabolism > sucrose metabolism > triose-phosphate translocation > triose phosphate:phosphate translocator (2)
